Renal cell carcinoma - Oryctolagus cuniculus (rabbit)
KEGG pathway ocu05211
Organism: Oryctolagus cuniculus (rabbit) (Eukaryotes > Animals > Mammals > Lagomorpha)
Projected from a reference pathway through KEGG orthologs, so not all of it need apply to this organism.
Class: Human Diseases > Cancer: specific types

Renal cell cancer (RCC) accounts for ~3% of human malignancies and its incidence appears to be rising. Although most cases of RCC seem to occur sporadically, an inherited predisposition to renal cancer accounts for 1-4% of cases. RCC is not a single disease, it has several morphological subtypes. Conventional RCC (clear cell RCC) accounts for ~80% of cases, followed by papillary RCC (10-15%), chromophobe RCC (5%), and collecting duct RCC (<1%). Genes potentially involved in sporadic neoplasms of each particular type are VHL, MET, BHD, and FH respectively. In the absence of VHL, hypoxia-inducible factor alpha (HIF-alpha) accumulates, leading to production of several growth factors, including vascular endothelial growth factor and platelet-derived growth factor. Activated MET mediates a number of biological effects including motility, invasion of extracellular matrix, cellular transformation, prevention of apoptosis and metastasis formation. Loss of functional FH leads to accumulation of fumarate in the cell, triggering inhibition of HPH and preventing targeted pVHL-mediated degradation of HIF-alpha. BHD mutations cause the Birt-Hogg-Dube syndrome and its associated chromophobe, hybrid oncocytic, and conventional (clear cell) RCC.

Interactions and regulation (reference wiring, genes placed by orthology)
* Key: -> activation, -| inhibition, => induced expression, =| repressed expression, --- binding, -+- dissociation, ..> indirect effect, -/- lost interaction, ... state change.
* CREBBP/EP300 --- HIF1A/EPAS1
* HIF1A/EPAS1 => SLC2A1; VEGFA; TGFB1 group (TGFB1, TGFB2, TGFB3, 100352301 [TGFB1], 100352552 [TGFB1], 100352810 [TGFB1], 100353067 [TGFB1], 103345448 [TGFB1], 103345451 [TGFB1], 103345452 [TGFB1], 108175468 [TGFB1]); PDGFB; TGFA
* EGLN2 group (EGLN2, EGLN3, EGLN1, 100350196 [EGLN]) -> HIF1A/EPAS1
* ARNT/ARNT2 --- HIF1A/EPAS1
* HGF -> MET
* MET -> GAB1 (phosphorylation)
* MET -> GRB2
* GRB2 -> SOS2/SOS1
* GAB1 -> PIK3CA group (PIK3CA, PIK3CB, PIK3CD, PIK3R3, PIK3R1); CRKL/CRK; PTPN11; GRB2
* PTPN11 ..> MAPK1/MAPK3
* MAPK1/MAPK3 -> ETS1; JUN/EIF5A (phosphorylation)
* CRKL/CRK -> RAPGEF1
* RAPGEF1 -> RAP1A/RAP1B
* PIK3CA group ..> AKT2/AKT3/AKT1
* AKT2/AKT3/AKT1 -| BAD
* BRAF/RAF1/ARAF -> MAP2K1/127489461 [MAP2K1] (phosphorylation)
* MAP2K1/127489461 [MAP2K1] -> MAPK1/MAPK3 (phosphorylation)
* RAC1 -> PAK1 group (PAK1, PAK2, PAK3, PAK4, PAK5, PAK6)
* CDC42/100344482 [CDC42] -> PAK1 group
* Fumarate -| EGLN2 group

Genes
* PIK3CA (100337822): phosphatidylinositol-4,5-bisphosphate 3-kinase catalytic subunit alpha [K00922; EC 2.7.1.153]
* PIK3CB (100345181): phosphatidylinositol-4,5-bisphosphate 3-kinase catalytic subunit beta [K00922; EC 2.7.1.153]
* PIK3CD (100348663): phosphatidylinositol-4,5-bisphosphate 3-kinase catalytic subunit delta [K00922; EC 2.7.1.153]
* 100353481: fumarate hydratase [K01679; EC 4.2.1.2]
* 100354715: fumarate hydratase [K01679; EC 4.2.1.2]
* FH (100357596): fumarate hydratase [K01679; EC 4.2.1.2]
* BAD (100358587): BCL2 associated agonist of cell death [K02158]
* PIK3R3 (100345250): phosphatidylinositol 3-kinase regulatory subunit gamma [K02649]
* PIK3R1 (100357841): phosphoinositide-3-kinase regulatory subunit 1 [K02649]
* ETS1 (100009373): ETS proto-oncogene 1, transcription factor [K02678]
* HRAS (127486605): GTPase HRas isoform X1 [K02833]
* SOS2 (100346391): SOS Ras/Rho guanine nucleotide exchange factor 2 [K03099]
* SOS1 (100356615): SOS Ras/Rac guanine nucleotide exchange factor 1 [K03099]
* RBX1 (103352470): ring-box 1 [K03868; EC 2.3.2.32]
* CUL2 (100343513): cullin 2 [K03870]
* VHL (100350053): von Hippel-Lindau tumor suppressor [K03871]
* 100337922: elongin-C-like [K03872]
* ELOC (100341083): elongin [K03872]
* 100355441: transcription elongation factor [K03872]
* ELOB (100340879): elongin [K03873]
* RAP1A (100351588): RAP1A, member of RAS oncogene family [K04353]
* GRB2 (100342500): growth factor receptor bound protein 2 [K04364]
* BRAF (100351964): B-Raf proto-oncogene, serine/threonine kinase [K04365; EC 2.7.11.1]
* RAF1 (100347407): Raf-1 proto-oncogene, serine/threonine kinase [K04366; EC 2.7.11.1]
* MAP2K1 (100009316): mitogen-activated protein kinase kinase 1 [K04368; EC 2.7.12.2]
* 127489461: LOW QUALITY PROTEIN: dual specificity mitogen-activated protein kinase kinase 1-like [K04368; EC 2.7.12.2]
* MAPK1 (100347345): mitogen-activated protein kinase 1 [K04371; EC 2.7.11.24]
* MAPK3 (100348561): mitogen-activated protein kinase 3 [K04371; EC 2.7.11.24]
* RAC1 (100339873): ras-related C3 botulinum toxin substrate 1 (rho family, small GTP binding protein Rac1) [K04392]
* CDC42 (100008965): cell division cycle 42 [K04393]
* 100344482: cell division control protein 42 homolog [K04393]
* PAK1 (100352056): p21 (RAC1) activated kinase 1 [K04409; EC 2.7.11.1]
* PAK2 (100009535): p21 (RAC1) activated kinase 2 [K04410; EC 2.7.11.1]
* CRKL (100342327): CRK like proto-oncogene, adaptor protein [K04438]
* CRK (100358552): CRK proto-oncogene, adaptor protein [K04438]
* JUN (100008856): Jun proto-oncogene, AP-1 transcription factor subunit [K04448]
* EIF5A (100338341): eukaryotic translation initiation factor 5A [K04448]
* AKT2 (100342852): AKT serine/threonine kinase 2 [K04456; EC 2.7.11.1]
* AKT3 (100353706): AKT serine/threonine kinase 3 [K04456; EC 2.7.11.1]
* AKT1 (127486116): RAC-alpha serine/threonine-protein kinase isoform X1 [K04456; EC 2.7.11.1]
* CREBBP (100340619): CREB binding protein [K04498; EC 2.3.1.48]
* EP300 (100354135): E1A binding protein p300 [K04498; EC 2.3.1.48]
* MET (100126565): MET proto-oncogene, receptor tyrosine kinase [K05099; EC 2.7.10.1]
* VEGFA (100008899): vascular endothelial growth factor [K05448]
* HGF (100316908): hepatocyte growth factor [K05460]
* PAK3 (100347273): p21 (RAC1) activated kinase 3 [K05733; EC 2.7.11.1]
* PAK4 (100341934): p21 (RAC1) activated kinase 4 [K05734; EC 2.7.11.1]
* PAK6 (100348921): p21 (RAC1) activated kinase 6 [K05735; EC 2.7.11.1]
* PAK5 (100340742): p21 (RAC1) activated kinase 5 [K05736; EC 2.7.11.1]
* RAPGEF1 (100358044): Rap guanine nucleotide exchange factor 1 [K06277]
* CDKN1A (100348489): cyclin dependent kinase inhibitor 1A [K06625]
* PTPN11 (100339517): protein tyrosine phosphatase, non-receptor type 11 [K07293; EC 3.1.3.48]
* SLC2A1 (100125988): solute carrier family 2 member 1 [K07299]
* KRAS (100347487): KRAS proto-oncogene, GTPase [K07827]
* 127489236: GTPase KRas-like [K07827]
* NRAS (100344241): neuroblastoma RAS viral oncogene homolog [K07828]
* RAP1B (100339891): RAP1B, member of RAS oncogene family [K07836]
* HIF1A (100009579): hypoxia inducible factor 1 alpha subunit [K08268]
* TGFA (100009482): transforming growth factor alpha [K08774]
* ARAF (100340437): A-Raf proto-oncogene, serine/threonine kinase [K08845; EC 2.7.11.1]
* EPAS1 (100348809): endothelial PAS domain-containing protein 1 [K09095]
* ARNT (100008996): aryl hydrocarbon receptor nuclear translocator [K09097]
* TFE3 (100346824): transcription factor E3 isoform X1 [K09105]
* EGLN2 (100337938): egl-9 family hypoxia inducible factor 2 [K09592; EC 1.14.11.29]
* 100350196: prolyl hydroxylase EGLN3-like [K09592; EC 1.14.11.29]
* EGLN3 (100354210): egl-9 family hypoxia inducible factor 3 [K09592; EC 1.14.11.29]
* EGLN1 (100357337): egl-9 family hypoxia inducible factor 1 [K09592; EC 1.14.11.29]
* GAB1 (100346125): GRB2 associated binding protein 1 [K09593]
* FLCN (100341231): folliculin [K09594]
* PRCC (100338827): proline-rich protein PRCC [K13105]
* TGFB1 (100008645): transforming growth factor beta-1 [K13375]
* 100352301: transforming growth factor beta-1 [K13375]
* 100352552: transforming growth factor beta-1 [K13375]
* 100352810: transforming growth factor beta-1 [K13375]
* 100353067: transforming growth factor beta-1 [K13375]
* 103345448: transforming growth factor beta-1 [K13375]
* 103345451: transforming growth factor beta-1 [K13375]
* 103345452: transforming growth factor beta-1-like [K13375]
* 108175468: transforming growth factor beta-1-like [K13375]
* TGFB2 (100009371): transforming growth factor beta 2 [K13376]
* TGFB3 (100358982): transforming growth factor beta 3 [K13377]
* ARNT2 (100357873): aryl hydrocarbon receptor nuclear translocator 2 isoform X1 [K15589]
* PDGFB (100358772): platelet derived growth factor subunit [K17386]
